A KEGG organism pathway
Organism: Azoarcus olearius BH72 (Prokaryotes > Bacteria > Betaproteobacteria > Azoarcus)
The steps and any description are KEGG's general ones. This genome's genes are matched to them by orthology.

Reaction sequence 1
1) Nitrate => Nitrite. Nitrite + Acceptor + H2O <=> Nitrate + Reduced acceptor (R00798, EC 1.7.99.-). Catalysed by assimilatory nitrate reductase catalytic subunit: nasA (azo0947); nitrate reductase (cytochrome): napA1 (azo0671), napA2 (azo3942); nitrate reductase (cytochrome), electron transfer subunit: napB1 (azo0670), napB2 (azo3939). Alternatively: 2 Ferrocytochrome + Nitrate <=> 2 Ferricytochrome + Nitrite + H2O (R03071, EC 1.9.6.1). Catalysed by nitrate reductase (cytochrome): napA1, napA2.
2) Nitrite => Ammonia. Ammonia + 3 NAD+ + 2 H2O <=> Nitrite + 3 NADH + 3 H+ (R00787, EC 1.7.1.15, 1.7.1.4). Catalysed by nitrite reductase (NADH) large subunit: nirB (azo1175); nitrite reductase (NADH) small subunit: nirD (azo1176); nitrite reductase [NAD(P)H] large subunit: nasC (azo0946).

Reaction sequence 2 (genes listed for only part of it)
1) Nitrate <=> Nitrite. Reaction R00798 (nasA, napA1, napA2, napB1, napB2), as in step 1 of reaction sequence 1.
Alternative to step 1: Nitrate => Nitrite. Reaction R03071 (napA1, napA2), as in step 1 of reaction sequence 1.
2) Nitrite => Nitric oxide. Reaction R00783 or R00785. No gene is listed for this step.
3) Nitric oxide => Nitrous oxide. 2 Nitric oxide + 2 Ferrocytochrome c + 2 H+ <=> Nitrous oxide + 2 Ferricytochrome c + H2O (R00294, EC 1.7.2.5). Catalysed by nitric oxide reductase subunit C: norC (azo3088); nitric oxide reductase subunit B: norB (azo3089).
4) Nitrous oxide => Nitrogen. Nitrogen + 2 Ferricytochrome c + H2O <=> Nitrous oxide + 2 Ferrocytochrome c + 2 H+ (R02804, EC 1.7.2.4). Catalysed by nitrous-oxide reductase: nosZ (azo3113).

Further reactions
Nitrogen => Ammonia. 16 ATP + Nitrogen + 8 Reduced ferredoxin + 8 H+ + 16 H2O <=> 16 Orthophosphate + 16 ADP + 8 Oxidized ferredoxin + 2 Ammonia + Hydrogen (R05185, EC 1.18.6.1). Catalysed by nitrogenase molybdenum-iron protein alpha chain: nifD (azo0539); nitrogenase iron protein NifH: nifH (azo0538); nitrogenase molybdenum-iron protein beta chain: nifK (azo0540).
Nitrite => Ammonia. Ammonia + 3 NADP+ + 2 H2O <=> Nitrite + 3 NADPH + 3 H+ (R00789, EC 1.7.1.4). Catalysed by nitrite reductase [NAD(P)H] large subunit: nasC.
Ammonia => L-Glutamine. ATP + L-Glutamate + Ammonia <=> ADP + Orthophosphate + L-Glutamine (R00253, EC 6.3.1.2). Catalysed by glutamine synthetase: glnT (azo3010).
L-Glutamate <=> Ammonia. L-Glutamate + NADP+ + H2O <=> 2-Oxoglutarate + Ammonia + NADPH + H+ (R00248, EC 1.4.1.13). Catalysed by glutamate synthase (NADPH) large chain: gltB (azo3642); glutamate synthase (NADPH) small chain: gltD (azo3641).
L-Glutamine => L-Glutamate. 2 L-Glutamate + NADP+ <=> L-Glutamine + 2-Oxoglutarate + NADPH + H+ (R00114, EC 1.4.1.13). Catalysed by glutamate synthase (NADPH) large chain: gltB; glutamate synthase (NADPH) small chain: gltD.
CO2 => HCO3-. HCO3- + H+ <=> CO2 + H2O (R10092, EC 4.2.1.1). Catalysed by carbonic anhydrase: azo3977; carbonic anhydrase: ecaA (azo0842).
2-Nitropropane => Nitrite. Ethylnitronate + Oxygen + Reduced FMN <=> Acetaldehyde + Nitrite + FMN + H2O (R00025, EC 1.13.12.16). Catalysed by nitronate monooxygenase: naoA (azo0323), ncd2 (azo1158), ncd2 (azo3821).

Other genes on the map
narK (azo1288): putative nitrate transporter [K02575]
nasF (azo0942): nitrate transport system, periplasmic-binding protein [K15576]
nasE (azo0943): putative nitrate transport system, permease protein [K15577]
nasD (azo0944): putative nitrate transport system, ATP-binding protein [K15578; EC 7.3.2.4]

The pathway described above: Nitrogen metabolism - Azoarcus olearius BH72
KEGG pathway azo00910
Class: Metabolism > Energy metabolism

Modules complete in this genome
Dissimilatory nitrate reduction, nitrate => ammonia (M00530)
Nitrogen fixation, nitrogen => ammonia (M00175)
